Organism: Thermodesulfatator autotrophicus. Proteins placed by automatic annotation (unreviewed entries).

Member: lipid IVA 3-deoxy-D-manno-octulosonic acid transferase (EC 2.4.99.12). Genes: TH606_01015 (A0A177E9U2), TH606_04565 (A0A177EA73)
  lipid IVA (E. coli) + CMP-3-deoxy-beta-D-manno-octulosonate = alpha-Kdo-(2->6)-lipid IVA (E. coli) + CMP + H(+) [RHEA:28066]

Pathway: LPS core biosynthesis (bacterial outer membrane biogenesis) in Thermodesulfatator autotrophicus.
